Organism: Arabidopsis thaliana
Source: MapMan bin assignment (MapMan store resource 532)

NADH:cytochrome-b5 reductase (1):
CBR

Cytochrome shuttle hemoprotein (5):
- CB5-A (cytochrome B5 isoform A)
- CB5-D (cytochrome B5 isoform D)
- CB5-B (cytochrome B5 isoform B)
- CB5-E (cytochrome B5 isoform E)
- CB5-C (cytochrome B5 isoform C)

MapMan bin: Lipid metabolism > fatty acid metabolism > fatty acid desaturation > electron supply
Identifier: 5.1.7.1
Parent bin: Lipid metabolism > fatty acid metabolism > fatty acid desaturation
Child terms with annotated genes: Lipid metabolism > fatty acid metabolism > fatty acid desaturation > electron supply > NADH:cytochrome-b5 reductase (CBR1) (1); Lipid metabolism > fatty acid metabolism > fatty acid desaturation > electron supply > cytochrome electron shuttle hemoprotein (Cyt-b5) (5)
